Ascorbate and aldarate metabolism in Klebsiella pneumoniae ERR2221372
Subsystem of AGORA2 Klebsiella pneumoniae ERR2221372, a genome-scale metabolic model of Klebsiella pneumoniae ERR2221372, version 2.01. It holds 6 reactions and 4 genes.
Reactions are grouped by the subsystem they have in other AGORA2 strains.

reaction | equation | compartment | EC | gene rule | PMID
L-ascorbate 6-phosphate lactonase | L-ascorbate-6-phosphate + Water → 3-keto-L-gulonate-6-phosphate + proton | cytoplasm | 3.1.1.- | ERR2221372.contigs.RAST.CDS.1159 | -
galactarate dehydratase | D-Galactarate → 5-Dehydro-4-deoxy-D-glucarate + Water | cytoplasm | 4.2.1.42 | ERR2221372.contigs.RAST.CDS.1728 | -
5-dehydro-4-deoxyglucarate aldolase | 5-Dehydro-4-deoxy-D-glucarate → 2-Hydroxy-3-oxopropanoate + Pyruvate | cytoplasm | 4.1.2.20 | ERR2221372.contigs.RAST.CDS.1725 | -
2-dehydro-3-deoxyglucarate aldolase (EC 4.1.2.20) | 2-Hydroxy-3-oxopropanoate + Pyruvate ⇌ 2-Dehydro-3-deoxy-D-glucarate | cytoplasm | 4.1.2.20 | ERR2221372.contigs.RAST.CDS.1725 | -
glucarate dehydratase | D-glucarate(2-) → 5-Dehydro-4-deoxy-D-glucarate + Water | cytoplasm | 4.2.1.40 | ERR2221372.contigs.RAST.CDS.2404 | -
D-glucarate hydro-lyase | D-glucarate(2-) → 2-Dehydro-3-deoxy-D-glucarate + Water | cytoplasm | 4.2.1.40 | ERR2221372.contigs.RAST.CDS.2404 | -

Genes: ERR2221372.contigs.RAST.CDS.1725, ERR2221372.contigs.RAST.CDS.1159, ERR2221372.contigs.RAST.CDS.1728, ERR2221372.contigs.RAST.CDS.2404